Starch and sucrose metabolism in Paeniclostridium sordellii R26833
Subsystem of AGORA2 Paeniclostridium sordellii R26833, a genome-scale metabolic model of Paeniclostridium sordellii R26833, version 2.01. It holds 4 reactions and 4 genes.
Reactions are grouped by the subsystem they have in other AGORA2 strains.

1. glycogen synthase (ADPGlc) (GLCS1), EC 2.4.1.21
   ADP alpha-D-glucoside(2-) -> ADP + Glycogen + H+  (cytoplasm)
   Genes: Paeniclostridium_sordellii_R26833__.RAST.CDS.3236

2. glycogen phosphorylase (GLCP)
   Glycogen + phosphate -> D-Glucose 1-phosphate  (cytoplasm)
   Genes: Paeniclostridium_sordellii_R26833__.RAST.CDS.3235

3. Alpha-Glucosidase (MALT), EC 3.2.1.20
   H2O + Maltose -> 2 D-glucose  (cytoplasm)
   Genes: Paeniclostridium_sordellii_R26833__.RAST.CDS.2618

4. maltose O-acetyltransferase (MALTATr), EC 2.3.1.79
   Acetyl-CoA + Maltose <-> Acetyl-maltose + CoA  (cytoplasm)
   Genes: Paeniclostridium_sordellii_R26833__.RAST.CDS.2619